A KEGG organism pathway
Organism: Methylosinus trichosporium (Prokaryotes > Bacteria > Alphaproteobacteria > Methylosinus)
Projected from a reference pathway through KEGG orthologs, so not all of it need apply to this organism.

Reaction sequence 1
(1) 5-Phospho-alpha-D-ribose 1-diphosphate <=> 1-(5-Phospho-D-ribosyl)-ATP. 1-(5-Phospho-D-ribosyl)-ATP + Diphosphate <=> ATP + 5-Phospho-alpha-D-ribose 1-diphosphate (R01071, EC 2.4.2.17). Catalysed by ATP phosphoribosyltransferase: CQW49_02680; ATP phosphoribosyltransferase regulatory subunit: CQW49_02675.
(2) 1-(5-Phospho-D-ribosyl)-ATP => Phosphoribosyl-AMP. 1-(5-Phospho-D-ribosyl)-ATP + H2O <=> Phosphoribosyl-AMP + Diphosphate (R04035, EC 3.6.1.31). Catalysed by phosphoribosyl-ATP pyrophosphohydrolase: CQW49_07635.
(3) Phosphoribosyl-AMP => 5-(5-Phospho-D-ribosylaminoformimino)-1-(5-phosphoribosyl)-imidazole-4-carboxamide. Phosphoribosyl-AMP + H2O <=> 5-(5-Phospho-D-ribosylaminoformimino)-1-(5-phosphoribosyl)-imidazole-4-carboxamide (R04037, EC 3.5.4.19). Catalysed by phosphoribosyl-AMP cyclohydrolase: CQW49_20115.
(4) 5-(5-Phospho-D-ribosylaminoformimino)-1-(5-phosphoribosyl)-imidazole-4-carboxamide <=> N-(5'-Phospho-D-1'-ribulosylformimino)-5-amino-1-(5''-phospho-D-ribosyl)-4-imidazolecarboxamide (R04640, EC 5.3.1.16). Catalysed by phosphoribosylformimino-5-aminoimidazole carboxamide ribotide isomerase: CQW49_13470, hisA (CQW49_07615).
(5) N-(5'-Phospho-D-1'-ribulosylformimino)-5-amino-1-(5''-phospho-D-ribosyl)-4-imidazolecarboxamide => D-erythro-1-(Imidazol-4-yl)glycerol 3-phosphate. N-(5'-Phospho-D-1'-ribulosylformimino)-5-amino-1-(5''-phospho-D-ribosyl)-4-imidazolecarboxamide + L-Glutamine <=> D-erythro-1-(Imidazol-4-yl)glycerol 3-phosphate + 1-(5'-Phosphoribosyl)-5-amino-4-imidazolecarboxamide + L-Glutamate (R04558, EC 4.3.2.10). Catalysed by imidazole glycerol-phosphate synthase subunit HisF: CQW49_07630; imidazole glycerol-phosphate synthase subunit HisH: CQW49_07610.
(6) D-erythro-1-(Imidazol-4-yl)glycerol 3-phosphate => 3-(Imidazol-4-yl)-2-oxopropyl phosphate. D-erythro-1-(Imidazol-4-yl)glycerol 3-phosphate <=> 3-(Imidazol-4-yl)-2-oxopropyl phosphate + H2O (R03457, EC 4.2.1.19). Catalysed by imidazoleglycerol-phosphate dehydratase: CQW49_07600.
(7) 3-(Imidazol-4-yl)-2-oxopropyl phosphate <=> L-Histidinol phosphate. L-Histidinol phosphate + 2-Oxoglutarate <=> 3-(Imidazol-4-yl)-2-oxopropyl phosphate + L-Glutamate (R03243, EC 2.6.1.9). Catalysed by histidinol-phosphate aminotransferase: CQW49_07145, CQW49_08850.
(8) L-Histidinol phosphate => L-Histidinol. L-Histidinol phosphate + H2O <=> L-Histidinol + Orthophosphate (R03013, EC 3.1.3.15). Catalysed by histidinol-phosphatase: hisN (CQW49_00955).
(9) L-Histidinol => L-Histidinal. L-Histidinol + NAD+ <=> L-Histidinal + NADH + H+ (R03012, EC 1.1.1.23). Catalysed by histidinol dehydrogenase: hisD (CQW49_00600).
(10) L-Histidinal => L-Histidine. L-Histidinal + H2O + NAD+ <=> L-Histidine + NADH + H+ (R01163, EC 1.1.1.23). Catalysed by histidinol dehydrogenase: hisD.

Further reactions
* L-Histidine => Hercynine. L-Histidine + 3 S-Adenosyl-L-methionine + H+ <=> Hercynine + 3 S-Adenosyl-L-homocysteine (R01169, EC 2.1.1.44). Catalysed by L-histidine Nalpha-methyltransferase: egtD (CQW49_00070).
* N-Methylhistamine => Methylimidazole acetaldehyde. N-Methylhistamine + H2O + Oxygen <=> Methylimidazole acetaldehyde + Ammonia + Hydrogen peroxide (R04674, EC 1.4.3.4). Catalysed by monoamine oxidase: CQW49_19980, CQW49_03180.

Name of this pathway: Histidine metabolism - Methylosinus trichosporium
KEGG pathway mtw00340
Class: Metabolism > Amino acid metabolism

Modules complete in this genome
* Histidine biosynthesis, PRPP => histidine (M00026)
